Target: Actg1
Organism: Mus musculus (translated from human by orthology)
Evidence: text mining, prediction, high-throughput screens or automatic expansion of pathway diagrams; not curated as such by hand
Identifier: P63260
Protein name: Actin, cytoplasmic 2

Text-mined or predicted regulation:
Srf (Serum response factor) induces transcription of Actg1 [ARACNe-GTEx, ENCODE-proximal, GEREDB, HOCOMOCO, JASPAR, ReMap, DoRothEA confidence B; PMID 11784072]
Transcription factors without a cited paper, each regulates transcription of Actg1: Bach1, Bcl11a, Cebpz, E2f1, E2f7, Elf1, Elk4, Etv1, Etv4, Hmgn3, Irf2, Kdm5b, Klf13, Maz, Mxi1, Nr1h2, Pax6, Six5, Smad5, Sp4, Stat5a, Usf2, Yy1, Zbtb33, Zeb1, Zfx, Zhx2, Zkscan1, Znf639 [ReMap, DoRothEA confidence D]; Bcl3, Bclaf1, Jund, Rxra, Smarca4, Taf7 [ENCODE-proximal]; Cebpa, Ctcf, Esr1, Fos, Gata2, Gata3, Hnf4a, Stat1, Tfap2c, Vdr [PAZAR, DoRothEA confidence D]; Egr1, Ets1 [PAZAR, ReMap, DoRothEA confidence B]; Zbtb7a [ENCODE-proximal, ReMap, DoRothEA confidence D]; Znf263 [ARACNe-GTEx, PAZAR, DoRothEA confidence D]